Organism: Actinidia chinensis
Source: MapMan bin assignment (PLAZA 5.0)

Genes assigned to this bin (5):
Actinidia03905, Actinidia07933, Actinidia12388, Actinidia32061, Actinidia36633

MapMan bin: Protein homeostasis > ubiquitin-proteasome system > ubiquitin-fold protein conjugation > ubiquitin conjugation (ubiquitylation) > polyubiquitination > Ubc13-Uev1 conjugating E2 complex > component Uev1
Identifier: 19.2.2.1.5.1.2
Parent bin: Protein homeostasis > ubiquitin-proteasome system > ubiquitin-fold protein conjugation > ubiquitin conjugation (ubiquitylation) > polyubiquitination > Ubc13-Uev1 conjugating E2 complex
